lovastatin biosynthesis in Penicillium polonicum
Subsystem of Ppolonicum (Penicillium-GEMs), a genome-scale metabolic model of Penicillium polonicum. It holds 3 reactions and 8 genes.
The model file names no subsystems; reactions are grouped by the subsystem or pathway that their identifiers have in BiGG, VMH, KEGG or MetaCyc, so a group may be only a fragment of its pathway.

1. no name ENZRXN-22975
   H2O + dihydromonacolin L-[lovastatin nonaketide synthase] → lovastatin nonaketide synthase + H+ + dihydromonacolin L acid  (CCO-CYTOSOL)
   Genes: PENSP4T00000002550

2. no name ENZRXN-22984
   2 NADPH + S-adenosyl-L-methionine + a holo-2-methylbutanoate polyketide synthase + 3 H+ + 2 malonyl-CoA → 2 coenzyme A + 2 NADP+ + S-adenosyl-L-homocysteine + 2 CO2 + H2O + (S)-2-methylbutanoyl-[2-methylbutanoate polyketide synthase]  (CCO-CYTOSOL)
   Genes: PENSP4T00000003627 or PENSP4T00000003784 or PENSP4T00000006058 or PENSP4T00000006954 or PENSP4T00000007025 or PENSP4T00000009494

3. no name ENZRXN-22979
   (S)-2-methylbutanoyl-[2-methylbutanoate polyketide synthase] + monacolin J acid → a holo-2-methylbutanoate polyketide synthase + lovastatin acid  (CCO-CYTOSOL)
   Genes: PENSP4T00000001671